Isopentenyl diphosphate biosynthesis via DXP pathway in Floricoccus tropicus

Class: Isoprenoid biosynthesis. Proteins placed by automatic annotation (unreviewed entries).

Sub-pathway: isopentenyl diphosphate from 1-deoxy-D-xylulose 5-phosphate
Step 1 of 6: 1-deoxy-D-xylulose-5-phosphate reductoisomerase (EC 1.1.1.267). Genes: dxr (BG261_06880, A0A1E8GK44)
  2-C-methyl-D-erythritol 4-phosphate + NADP(+) = 1-deoxy-D-xylulose 5-phosphate + NADPH + H(+) [RHEA:13717]
Step 2 of 6: 2-C-methyl-D-erythritol 4-phosphate cytidylyltransferase (EC 2.7.7.60). Genes: ispD (BG261_04975, A0A1E8GND1)
  2-C-methyl-D-erythritol 4-phosphate + CTP + H(+) = 4-CDP-2-C-methyl-D-erythritol + diphosphate [RHEA:13429]
Step 3 of 6: 4-(cytidine 5'-diphospho)-2-C-methyl-D-erythritol kinase (EC 2.7.1.148). Genes: ispE (BG261_09520, A0A1E8GPQ5)
  4-CDP-2-C-methyl-D-erythritol + ATP = 4-CDP-2-C-methyl-D-erythritol 2-phosphate + ADP + H(+) [RHEA:18437]
Step 4 of 6: 2-C-methyl-D-erythritol 2,4-cyclodiphosphate synthase (EC 4.6.1.12). Genes: ispF (BG261_04985, A0A1E8GL91)
  4-CDP-2-C-methyl-D-erythritol 2-phosphate = 2-C-methyl-D-erythritol 2,4-cyclic diphosphate + CMP [RHEA:23864]
Step 5 of 6: (E)-4-hydroxy-3-methylbut-2-enyl-diphosphate synthase (flavodoxin) (EC 1.17.7.3). Genes: ispG (BG261_03565, A0A1E8GN48)
  (2E)-4-hydroxy-3-methylbut-2-enyl diphosphate + oxidized [flavodoxin] + H2O + 2 H(+) = 2-C-methyl-D-erythritol 2,4-cyclic diphosphate + reduced [flavodoxin] [RHEA:43604]
Step 6 of 6: 4-hydroxy-3-methylbut-2-enyl diphosphate reductase (EC 1.17.7.4). Genes: ispH (BG261_01020, A0A1E8GQH6)
  isopentenyl diphosphate + 2 oxidized [2Fe-2S]-[ferredoxin] + H2O = (2E)-4-hydroxy-3-methylbut-2-enyl diphosphate + 2 reduced [2Fe-2S]-[ferredoxin] + 2 H(+) [RHEA:24488]
  dimethylallyl diphosphate + 2 oxidized [2Fe-2S]-[ferredoxin] + H2O = (2E)-4-hydroxy-3-methylbut-2-enyl diphosphate + 2 reduced [2Fe-2S]-[ferredoxin] + 2 H(+) [RHEA:24825]
